# aprotinin pharmacodynamics pathway

Organism: Sus scrofa
Source: Rat Genome Database Pathway Ontology annotations
Evidence codes: ISO sequence orthology

The pathway of aprotinin-target interaction and of the biochemical or physiological responses to drug. Aprotinin is a serine protease inhibitor of trypsin, chymotrypsin and others. Genetic variations can cause differences in the response of the organism to the drug.

Genes annotated directly: ISO from SMPDB (20):
F12, F9, F7, PLG, FGG, VKORC1, F8, F3, KLKB1, FGB, FGA, F13A1, F2, F5, COL1A1, PLAT, F10, F13B, F11, GGCX

Identifier: PW:0002223
Parent terms: is a aprotinin drug pathway
